# RNA biosynthesis > transcriptional regulation > bZIP  transcription factor superfamily > transcription factor (bZIP)

Organism: Solanum lycopersicum
Source: MapMan bin assignment (MapMan store resource 539)

Genes assigned to this bin (57):
- AREB1 (ABA-response element binding factor AREB1)
- Solyc02g085610
- SPGB (self-pruning G-box protein)
- Solyc10g054010
- LOC101259896 (ABSCISIC ACID-INSENSITIVE 5-like protein 2)
- LOC112940095 (uncharacterized protein At4g06598-like)
- LOC101261751 (light-inducible protein CPRF2)
- Solyc02g089420
- LOC101268111 (probable transcription factor PosF21)
- Solyc09g009760
- LOC101252588 (transcriptional activator TAF-1-like)
- LOC101248981 (transcription factor RF2b)
- LOC101245758 (bZIP transcription factor 60)
- vsf-1 (transcription factor VSF-1)
- LOC101259392 (basic leucine zipper 19)
- LOC101263766 (ABSCISIC ACID-INSENSITIVE 5-like protein 7)
- abz1 (anaerobic basic leucine zipper protein)
- Solyc10g055550
- Solyc04g056460
- Solyc10g083380
- Solyc11g020950
- LOC101249493 (transcriptional activator TAF-1)
- Solyc03g043895
- Solyc08g022080
- ZIP (bZIP transcription factor)
- LOC101266077 (basic leucine zipper 23)
- LOC101252081 (basic leucine zipper 43)
- HY5 (THY5 protein)
- Solyc10g050210
- LOC101244482 (G-box-binding factor 4)
- LOC101263700 (transcription factor VIP1)
- Solyc10g076920
- Solyc07g053450
- Solyc04g005170
- LOC109119770 (uncharacterized LOC109119770)
- Solyc01g008980
- LOC101267315 (bZIP transcription factor 53)
- Solyc11g044560
- bZIP1 (bZIP transcription factor6)
- LOC101267761 (bZIP transcription factor 11-like)
- Solyc04g150153
- LOC101256655 (basic leucine zipper 34-like)
- LOC104649391 (ABSCISIC ACID-INSENSITIVE 5-like protein 5)
- LOC101246243 (bZIP transcription factor 11)
- Solyc06g049040
- LOC101266435 (bZIP transcription factor 16)
- GBF12 (G-box binding protein)
- LOC101253816 (bZIP transcription factor 16)
- LOC101250636 (bZIP transcription factor 29)
- LOC101257481 (transcription factor VIP1)
- Solyc09g009490
- Solyc02g092090
- LOC101259353 (bZIP transcription factor RISBZ4)
- LOC101258010 (bZIP transcription factor 12)
- LOC101260384 (uncharacterized protein At4g06598)
- Solyc10g044830
- Solyc07g062710

Identifier: 15.5.4.1
Parent bin: RNA biosynthesis > transcriptional regulation > bZIP  transcription factor superfamily
